Organism: Methylotuvimicrobium alcaliphilum 20Z, genome GCF_000968535.2 (Gammaproteobacteria); 7 of 8 orthologous groups of one pathway present.

- PlsC, 1-acyl-sn-glycerol-3-phosphate acyltransferase (COG0204; EC 2.3.1.51): MEALZ_RS00895 (WP_014146689.1, 278 aa), MEALZ_RS03440 (WP_014147211.1, 262 aa), MEALZ_RS10815 (WP_014148678.1, 270 aa), MEALZ_RS13745 (WP_014149260.1, 712 aa)
- CdsA, CDP-diglyceride synthetase (COG0575; EC 2.7.7.41): MEALZ_RS14410 (WP_014149387.1, 289 aa)
- Cls, Phosphatidylserine/phosphatidylglycerophosphate/cardiolipin synthase (COG1502; EC 2.7.8.8): MEALZ_RS08215 (WP_014148167.1, 712 aa)
- Psd, Phosphatidylserine decarboxylase (COG0688; EC 4.1.1.65): MEALZ_RS07875 (WP_014148096.1, 286 aa)
- PgsA, Phosphatidylglycerophosphate synthase (COG0558; EC 2.7.8.5): MEALZ_RS15885 (WP_014149677.1, 230 aa), MEALZ_RS17000 (WP_014149891.1, 187 aa)
- PgpA, Phosphatidylglycerophosphatase A (COG1267; EC 3.1.3.27): MEALZ_RS14190 (WP_014149343.1, 170 aa)
- PgpB, Membrane-associated phospholipid phosphatase (COG0671; EC 3.1.3.27): MEALZ_RS18670 (WP_014150217.1, 175 aa)
Not found in this genome: PlsB (COG2937)

Pathway or system: Phospholipid biosynthesis.
